# Klebsiella pneumoniae LEMB18

Carbohydrate-active enzymes of this genome, by CAZy family (locus or protein name [GenBank protein]).
Taxonomy ID: 573
Lineage: cellular organisms; Bacteria; Pseudomonadati; Pseudomonadota; Gammaproteobacteria; Enterobacterales; Enterobacteriaceae; Klebsiella; complex; Klebsiella pneumoniae
Glycoside Hydrolases (GH) in 64 proteins; GlycosylTransferases (GT) in 42 proteins; Polysaccharide Lyases (PL) in 1 proteins; Carbohydrate Esterases (CE) in 5 proteins; Carbohydrate-Binding Modules (CBM) in 13 proteins

GH1 (8): GFB99_04500 [QGG27614.1]; GFB99_23600 [QGG31116.1]; GFB99_10210 (AscB) [QGG28645.1]; GFB99_07590 (AscB) [QGG28166.1]; GFB99_11240 [QGG28840.1]; GFB99_10295 [QGG28662.1]; GFB99_09130 [QGG28448.1]; GFB99_11650 [QGG28915.1]
GH2 (1): GFB99_02665 [QGG27278.1]
GH3 (2): GFB99_07555 (BglX) [QGG28160.1]; GFB99_24855 (NagZ) [QGG31349.1]
GH4 (7): GFB99_01450 [QGG27050.1]; GFB99_15060 [QGG29558.1]; GFB99_03085 [QGG27357.1]; GFB99_00745 [QGG26918.1]; GFB99_15415 [QGG29623.1]; GFB99_18195 [QGG30123.1]; GFB99_17465 (MelA) [QGG29990.1]
GH5+CBM35 (1): GFB99_10300 [QGG28663.1]
GH8 (2): GFB99_14435 [QGG29441.1]; GFB99_14395 (BcsZ) [QGG29434.1]
GH13 (4): GFB99_06790 (AmyA) [QGG28026.1]; GFB99_03850 [QGG27493.1]; GFB99_14660 [QGG29484.1]; GFB99_18205 (TreC) [QGG30125.1]
GH18 (1): GFB99_00580 [QGG26886.1]
GH19 (1): GFB99_01195 [QGG27004.1]
GH23 (5): GFB99_17165 [QGG29932.1]; GFB99_09430 (MltF) [QGG28507.1]; GFB99_19180 (SltY) [QGG30295.1]; GFB99_06200 (EmtA) [QGG27920.1]; GFB99_11990 (MltC) [QGG31486.1]
GH23+CBM50+CBM50 (1): GFB99_20395 (MltD) [QGG30519.1]
GH24 (1): GFB99_00340 [QGG26842.1]
GH31 (2): GFB99_15070 (YicI) [QGG29560.1]; GFB99_23625 [QGG31121.1]
GH32 (2): GFB99_21905 [QGG30808.1]; GFB99_11300 [QGG31478.1]
GH36 (1): GFB99_15935 [QGG29720.1]
GH37 (2): GFB99_06190 (TreA) [QGG27918.1]; GFB99_14330 (TreF) [QGG29422.1]
GH39 (1): GFB99_07220 [QGG28099.1]
GH42 (2): GFB99_21485 [QGG30726.1]; GFB99_18005 [QGG30085.1]
GH43 (1): GFB99_19815 [QGG30416.1]
GH43+CBM91 (2): GFB99_12085 [QGG28995.1]; GFB99_18515 [QGG30180.1]
GH53 (1): GFB99_21480 [QGG30725.1]
GH77 (1): GFB99_13905 (MalQ) [QGG29338.1]
GH78 (1): GFB99_04110 [QGG27539.1]
GH102 (1): GFB99_10790 (MltA) [QGG28756.1]
GH103 (1): GFB99_10130 (MltB) [QGG28629.1]
GH105 (1): GFB99_06635 [QGG28002.1]
GH186 (2): GFB99_24650 (MdoG) [QGG31590.1]; GFB99_04410 (MdoD) [QGG27596.1]
GHnc (4): GFB99_01395 [QGG27039.1]; GFB99_14655 [QGG29483.1]; GFB99_01585 [QGG27074.1]; GFB99_24810 (YceG) [QGG31340.1]
GT2 (8): GFB99_14405 (BcsA) [QGG31502.1]; GFB99_14855 [QGG29519.1]; GFB99_14780 [QGG29505.1]; GFB99_14455 (BcsA) [QGG29445.1]; GFB99_24655 (MdoH) [QGG31312.1]; GFB99_17510 (PgaC) [QGG29999.1]; GFB99_14215 (ArnC) [QGG29400.1]; GFB99_14845 [QGG29517.1]
GT4 (9): GFB99_07245 [QGG28103.1]; GFB99_07225 [QGG28100.1]; GFB99_14840 [QGG29516.1]; GFB99_07140 [QGG28085.1]; GFB99_07230 [QGG28101.1]; GFB99_07240 [QGG28102.1]; GFB99_07135 [QGG28084.1]; GFB99_14835 [QGG29515.1]; GFB99_07205 [QGG28096.1]
GT4+GT4 (1): GFB99_07145 (WbdA) [QGG28086.1]
GT5 (1): GFB99_13955 (GlgA) [QGG29348.1]
GT9 (5): GFB99_14820 (fragment) [QGG29512.1]; GFB99_14805 (RfaC) [QGG29510.1]; GFB99_00480 [QGG26866.1]; GFB99_14830 (RfaQ) [QGG29514.1]; GFB99_14800 (RfaF) [QGG29509.1]
GT19 (1): GFB99_20240 (LpxB) [QGG30496.1]
GT20 (1): GFB99_06650 (OtsA) [QGG28005.1]
GT26 (1): GFB99_16400 (RffM) [QGG29802.1]
GT28 (1): GFB99_19715 (MurG) [QGG30396.1]
GT30 (1): GFB99_14850 [QGG29518.1]
GT35 (2): GFB99_13950 [QGG29347.1]; GFB99_13910 (MalP) [QGG29339.1]
GT51 (4): GFB99_13810 (MrcA) [QGG29320.1]; GFB99_09265 (PbpC) [QGG28475.1]; GFB99_13090 (MtgA) [QGG29183.1]; GFB99_20080 (MrcB) [QGG30465.1]
GT56 (1): GFB99_16390 [QGG29800.1]
GT73 (1): GFB99_14810 [QGG29511.1]
GT83 (1): GFB99_14200 (ArnT) [QGG29397.1]
GT119 (2): GFB99_19710 (FtsW) [QGG30395.1]; GFB99_22680 (MrdB) [QGG30958.1]
GT120 (1): GFB99_16395 (WzyE) [QGG29801.1]
GT121 (1): GFB99_14815 [QGG31507.1]
PL22 (1): GFB99_11325 [QGG28855.1]
CE4 (1): GFB99_03610 (PuuE) [QGG27449.1]
CE4+GH153 (1): GFB99_17515 (PgaB) [QGG30000.1]
CE8 (1): GFB99_23300 [QGG31056.1]
CE9 (1): GFB99_22840 (NagA) [QGG30980.1]
CE11 (1): GFB99_19745 (LpxC) [QGG30402.1]
CBM34+GH13 (1): GFB99_21040 (MalZ) [QGG30639.1]
CBM41+CBM48+GH13 (1): GFB99_20065 (PulA) [QGG30463.1]
CBM48+GH13 (2): GFB99_13965 (GlgX) [QGG29350.1]; GFB99_13970 (GlgB) [QGG29351.1]
CBM50 (4): GFB99_06545 (MepM) [QGG27984.1]; GFB99_10475 (NlpD) [QGG28698.1]; GFB99_03275 (LysM) [QGG27389.1]; GFB99_11580 [QGG28902.1]